GMP biosynthesis in Gomphillus americanus

Class: Purine metabolism. Proteins placed by automatic annotation (unreviewed entries).

Sub-pathway: GMP from XMP (L-Gln route)
Step 1 of 1: GMP synthase (glutamine-hydrolyzing) (EC 6.3.5.2). Genes: GUA1 (GOMPHAMPRED_006599, A0A8H3IXJ7)
  XMP + L-glutamine + ATP + H2O = GMP + L-glutamate + AMP + diphosphate + 2 H(+) [RHEA:11680]
